Taurine and hypotaurine metabolism - Kitasatospora setae
KEGG pathway ksk00430
Organism: Kitasatospora setae (Prokaryotes > Bacteria > Actinomycetota > Kitasatospora)
The steps and any description are KEGG's general ones. This genome's genes are matched to them by orthology.
Class: Metabolism > Metabolism of other amino acids

Phosphate acetyltransferase-acetate kinase pathway, acetyl-CoA => acetate (module M00579, complete in this genome)
1. Acetyl-CoA <=> Acetyl phosphate. Acetyl-CoA + Orthophosphate <=> CoA + Acetyl phosphate (R00230, EC 2.3.1.8). Catalysed by phosphate acetyltransferase: pta (KSE_50640).
2. Acetyl phosphate <=> Acetate. ATP + Acetate <=> ADP + Acetyl phosphate (R00315, EC 2.7.2.1). Catalysed by acetate kinase: ackA (KSE_50630).

Further reactions
- L-Cysteate => Taurine. L-Cysteate <=> Taurine + CO2 (R01682, EC 4.1.1.15). Catalysed by glutamate decarboxylase: KSE_25120.
- 2-Oxoglutarate + Taurine => L-Glutamate + Sulfoacetaldehyde. Taurine + 2-Oxoglutarate <=> Sulfoacetaldehyde + L-Glutamate (R01684, EC 2.6.1.55). Catalysed by taurine---2-oxoglutarate transaminase: KSE_52680.
- L-Glutamate => 2-Oxoglutarate. L-Glutamate + NAD+ + H2O <=> 2-Oxoglutarate + Ammonia + NADH + H+ (R00243, EC 1.4.1.2). Catalysed by glutamate dehydrogenase: gdh (KSE_28940).
- Taurine => 5-L-Glutamyl-taurine. (5-L-Glutamyl)-peptide + Taurine <=> Peptide + 5-L-Glutamyl-taurine (R01687, EC 2.3.2.2). Catalysed by gamma-glutamyltranspeptidase / glutathione hydrolase: ggt (KSE_63980).
- L-Alanine <=> Pyruvate. L-Alanine + NAD+ + H2O <=> Pyruvate + Ammonia + NADH + H+ (R00396, EC 1.4.1.1). Catalysed by alanine dehydrogenase: ald (KSE_57460).
- 3-Sulfino-L-alanine => Hypotaurine. 3-Sulfino-L-alanine <=> Hypotaurine + CO2 (R02466, EC 4.1.1.15). Catalysed by glutamate decarboxylase: KSE_25120.

Modules complete in this genome
- Phosphate acetyltransferase-acetate kinase pathway, acetyl-CoA => acetate (M00579)
